# Dioxin degradation - Lysinibacillus pakistanensis
KEGG pathway lpak00621
Organism: Lysinibacillus pakistanensis (Prokaryotes > Bacteria > Bacilli > Lysinibacillus)
Projected from a reference pathway through KEGG orthologs, so not all of it need apply to this organism.
Class: Metabolism > Xenobiotics biodegradation and metabolism

Reactions:
- 2-Hydroxy-2,4-pentadienoate => 4-Hydroxy-2-oxopentanoate. 2-Hydroxy-2,4-pentadienoate + H2O <=> 4-Hydroxy-2-oxopentanoate (R02601, EC 4.2.1.80). Catalysed by 2-keto-4-pentenoate hydratase: GDS87_20240.
- 4-Hydroxy-2-oxopentanoate => Pyruvate + Acetaldehyde. Acetaldehyde + Pyruvate <=> 4-Hydroxy-2-oxopentanoate (R00750, EC 4.1.3.39). Catalysed by 4-hydroxy 2-oxovalerate aldolase: dmpG (GDS87_20230).
- Acetaldehyde => Acetyl-CoA. Acetaldehyde + CoA + NAD+ <=> Acetyl-CoA + NADH + H+ (R00228, EC 1.2.1.10). Catalysed by acetaldehyde dehydrogenase: GDS87_20235.
- 2-Hydroxymuconate <=> gamma-Oxalocrotonate (R03966, EC 5.3.2.6). Catalysed by 4-oxalocrotonate tautomerase: GDS87_02650, GDS87_06870, GDS87_12040, GDS87_20220.
- gamma-Oxalocrotonate => 2-Hydroxy-2,4-pentadienoate. gamma-Oxalocrotonate <=> 2-Hydroxy-2,4-pentadienoate + CO2 (R02602, EC 4.1.1.77). Catalysed by 2-oxo-3-hexenedioate decarboxylase: GDS87_20225.
